# Coenzyme metabolism > iron-sulfur cluster assembly machinery > mitochondrial ISC system > transfer phase > assembly factor (IBA57)

Organism: Triticum dicoccoides
Source: MapMan bin assignment (PLAZA 5.0)

Genes assigned to this bin (1):
- TRIDC4AG061700

Identifier: 7.11.2.2.4
Parent bin: Coenzyme metabolism > iron-sulfur cluster assembly machinery > mitochondrial ISC system > transfer phase
